CTP biosynthesis via de novo pathway in Hydrogenophaga borbori

Class: Pyrimidine metabolism. Proteins placed by automatic annotation (unreviewed entries).

Sub-pathway: UDP from UMP (UMPK route)
Step 1 of 1: UMP kinase (EC 2.7.4.22). Genes: pyrH (DY262_00650, A0A372EP31)
  UMP + ATP = UDP + ADP [RHEA:24400]

Sub-pathway: CTP from UDP
Step 2 of 2: CTP synthase (glutamine hydrolyzing) (EC 6.3.4.2). Genes: pyrG (DY262_00255, A0A372ENV7)
  UTP + L-glutamine + ATP + H2O = CTP + L-glutamate + ADP + phosphate + 2 H(+) [RHEA:26426]
  UTP + NH4(+) + ATP = CTP + ADP + phosphate + 2 H(+) [RHEA:16597]
  L-glutamine + H2O = L-glutamate + NH4(+) [RHEA:15889]
